Organism: Daucus carota
Source: MapMan bin assignment (PLAZA 5.0)

Genes assigned to this bin (1):
- DCAR_027629

MapMan bin: Solute transport > porins > outer membrane porin (OEP23)
Identifier: 24.4.3
Parent bin: Solute transport > porins
